# Polyketide sugar unit biosynthesis - Methanothrix thermoacetophila
KEGG pathway mtp00523
Organism: Methanothrix thermoacetophila (Prokaryotes > Archaea > Methanobacteriota > Methanothrix)
Derived from the reference map by orthology, which does not show that the pathway is active here.
Class: Metabolism > Metabolism of terpenoids and polyketides

dTDP-L-Rha biosynthesis, Glc-1P => dTDP-L-Rha (module M00793, complete in this genome):
1. D-Glucose 1-phosphate => dTDP-glucose. dTTP + D-Glucose 1-phosphate <=> Diphosphate + dTDP-glucose (R02328, EC 2.7.7.24). Catalysed by glucose-1-phosphate thymidylyltransferase: Mthe_0954, Mthe_1679; UDP-N-acetylglucosamine diphosphorylase / glucose-1-phosphate thymidylyltransferase / UDP-N-acetylgalactosamine diphosphorylase / glucosamine-1-phosphate N-acetyltransferase / galactosamine-1-phosphate N-acetyltransferase: Mthe_0901.
2. dTDP-glucose => dTDP-4-oxo-6-deoxy-D-glucose. dTDP-glucose <=> dTDP-4-oxo-6-deoxy-D-glucose + H2O (R06513, EC 4.2.1.46). Catalysed by dTDP-glucose 4,6-dehydratase: Mthe_0956.
3. dTDP-4-oxo-6-deoxy-D-glucose <=> dTDP-4-dehydro-beta-L-rhamnose (R06514, EC 5.1.3.13). Catalysed by dTDP-4-dehydrorhamnose 3,5-epimerase: Mthe_0955.
4. dTDP-4-dehydro-beta-L-rhamnose => dTDP-L-rhamnose. dTDP-L-rhamnose + NADP+ <=> dTDP-4-dehydro-beta-L-rhamnose + NADPH + H+ (R02777, EC 1.1.1.133). Catalysed by dTDP-4-dehydrorhamnose reductase: Mthe_0953.

Compounds on the reference map, across all species:
D-Glucose 1-phosphate; dTDP-4-dehydro-beta-L-rhamnose; dTDP-glucose; dTDP-L-rhamnose; dTDP-4-amino-4,6-dideoxy-D-glucose; dTDP-D-fucose; dTDP-4-oxo-6-deoxy-D-glucose; dTDP-3-oxo-6-deoxy-D-glucose; dTDP-3-oxo-4,6-dideoxy-D-glucose; dTDP-3-amino-3,4,6-trideoxy-D-glucose; dTDP-D-desosamine; dTDP-6-deoxy-D-allose; dTDP-3-methyl-4-oxo-2,6-dideoxy-L-allose; dTDP-L-mycarose; Maltol; dTDP-L-megosamine; dTDP-L-olivose; dTDP-L-oleandrose; dTDP-4-oxo-2,6-dideoxy-D-glucose; dTDP-3-amino-3,6-dideoxy-D-glucose; dTDP-4-oxo-6-deoxy-D-allose; dTDP-4-oxo-2,6-dideoxy-L-mannose; dTDP-4-oxo-2,6-dideoxy-D-allose; dTDP-2,6-dideoxy-D-glycero-hex-2-enos-4-ulose; dTDP-2,6-dideoxy-L-glycero-hex-2-enos-4-ulose; dTDP-2,6-dideoxy-L-erythro-hexos-3-ulose; dTDP-D-mycaminose; dTDP-3-oxo-2,6-dideoxy-D-glucose; dTDP-2,6-dideoxy-D-kanosamine; dTDP-D-angolosamine; dTDP-4-oxo-2,3,6-trideoxy-D-glucose; dTDP-4-amino-2,3,4,6-tetradeoxy-D-glucose; dTDP-D-forosamine; dTDP-L-ristosamine

Modules complete in this genome:
- dTDP-L-Rha biosynthesis, Glc-1P => dTDP-L-Rha (M00793)
